MapMan bin: Cellular respiration
Species: Amborella trichopoda
Database: MapMan bin assignment (PLAZA 5.0)
Identifier: 2
Child terms with annotated genes: Cellular respiration > glycolysis (23); Cellular respiration > pyruvate oxidation (7); Cellular respiration > tricarboxylic acid cycle (25); Cellular respiration > oxidative phosphorylation (95)

Cellular respiration > glycolysis (23):
ATR0026G007 ATR0705G176 ATR1127G175 ATR0697G015 ATR0794G002 ATR0752G094 ATR0068G086 ATR0743G260 ATR0057G011 ATR0751G049 ATR0752G067 ATR0315G002 ATR0057G131 ATR0626G048 ATR0219G018 ATR0124G016 ATR0661G039 ATR0559G197 ATR0618G319 ATR0605G031 ATR0618G425 ATR0739G034 ATR0820G121

Cellular respiration > pyruvate oxidation (7):
ATR0585G044 ATR0796G219 ATR0582G192 ATR0820G060 ATR0127G012 ATR1101G084 ATR0749G054

Cellular respiration > tricarboxylic acid cycle (25):
- ATR0680G410
- ATR0626G367
- ATR0073G015
- ATR0736G150
- ATR1136G073
- ATR0824G060
- ATR0665G658
- ATR0618G140
- ATR0661G528
- ATR0796G113
- ATR0733G007
- ATR1149G117
- ATR0749G054
- ATR0037G036
- ATR0006G067
- ATR0661G480
- ATR0582G036
- ATR0222G011
- ATR0824G121
- ATR0585G044
- ATR0602G293
- ATR0210G016
- ATR0564G401
- ATR0762G055
- ATR0820G253

Cellular respiration > oxidative phosphorylation (95):
- ATR0712G037
- ATR0684G146
- ATR1096G082
- ATR0796G241
- ATR0739G156
- ATR0564G372
- ATR0763G077
- ATR0829G151
- ATR0807G170
- ATR0680G026
- ATR0772G203
- ATR0564G473
- ATR0693G204
- ATR0693G339
- ATR0661G361
- ATR0568G005
- ATR0807G043
- ATR0580G143
- ATR0605G205
- ATR0665G153
- ATR0721G175
- ATR0767G115
- ATR0763G079
- ATR1158G031
- ATR0705G065
- ATR0829G118
- ATR1089G107
- ATR0568G082
- ATR0580G246
- ATR1173G003
- ATR0083G053
- ATR0796G328
- ATR0749G047
- ATR0099G063
- ATR0099G008
- ATR0609G030
- ATR0071G015
- ATR0605G353
- ATR0829G044
- ATR0733G183
- ATR1089G102
- ATR0208G034
- ATR0763G099
- ATR0815G048
- ATR0105G007
- ATR0763G104
- ATR0155G001
- ATR0329G030
- ATR0681G171
- ATR0736G058
- ATR0721G079
- ATR1089G144
- ATR0796G245
- ATR0118G003
- ATR0757G130
- ATR0582G276
- ATR0626G272
- ATR0693G094
- ATR0737G081
- ATR0751G112
- ATR0605G320
- ATR0665G595
- ATR0680G235
- ATR0681G210
- ATR0174G019
- ATR0736G063
- ATR1127G135
- ATR0693G126
- ATR0580G305
- ATR0665G582
- ATR0568G059
- ATR0782G153
- ATR0582G115
- ATR0149G005
- ATR0691G262
- ATR0626G207
- ATR1173G002
- ATR0665G648
- ATR0712G057
- ATR0789G008
- ATR0736G077
- ATR0787G052
- ATR0064G024
- ATR0772G211
- ATR0730G108
- ATR0618G194
- ATR0582G290
- ATR0564G257
- ATR0721G154
- ATR0602G127
- ATR0605G299
- ATR0315G131
- ATR0693G113
- ATR1153G069
- ATR1125G038
